Organism: Flaviflexus ciconiae. Proteins placed by automatic annotation (unreviewed entries).

Member: apolipoprotein N-acyltransferase (EC 2.3.1.269). Genes: lnt (EJ997_03470, A0A3Q9G3F3)
  N-terminal S-1,2-diacyl-sn-glyceryl-L-cysteinyl-[lipoprotein] + a glycerophospholipid = N-acyl-S-1,2-diacyl-sn-glyceryl-L-cysteinyl-[lipoprotein] + a 2-acyl-sn-glycero-3-phospholipid + H(+) [RHEA:48228]

Pathway: lipoprotein biosynthesis (N-acyl transfer) (protein modification) in Flaviflexus ciconiae.
